# Taurine and hypotaurine metabolism - Shewanella sediminis
KEGG pathway sse00430
Organism: Shewanella sediminis (Prokaryotes > Bacteria > other Gammaproteobacteria > Shewanella)
Genes are placed on KEGG's reference pathway by orthology. The organism may not use every step.
Class: Metabolism > Metabolism of other amino acids

Phosphate acetyltransferase-acetate kinase pathway, acetyl-CoA => acetate (module M00579, complete in this genome)
Step 1: Acetyl-CoA <=> Acetyl phosphate. Acetyl-CoA + Orthophosphate <=> CoA + Acetyl phosphate (R00230, EC 2.3.1.8). Catalysed by phosphate acetyltransferase: Ssed_1704, Ssed_3540.
Step 2: Acetyl phosphate <=> Acetate. ATP + Acetate <=> ADP + Acetyl phosphate (R00315, EC 2.7.2.1). Catalysed by acetate kinase: Ssed_1705, Ssed_3539.

Further reactions
* L-Glutamate => 2-Oxoglutarate. L-Glutamate + NAD+ + H2O <=> 2-Oxoglutarate + Ammonia + NADH + H+ (R00243, EC 1.4.1.2). Catalysed by glutamate dehydrogenase: Ssed_2476.
* Taurine => 5-L-Glutamyl-taurine. (5-L-Glutamyl)-peptide + Taurine <=> Peptide + 5-L-Glutamyl-taurine (R01687, EC 2.3.2.2). Catalysed by gamma-glutamyltranspeptidase / glutathione hydrolase: Ssed_0948, Ssed_2689.
* L-Alanine <=> Pyruvate. L-Alanine + NAD+ + H2O <=> Pyruvate + Ammonia + NADH + H+ (R00396, EC 1.4.1.1). Catalysed by alanine dehydrogenase: Ssed_2125.

Modules complete in this genome
* Phosphate acetyltransferase-acetate kinase pathway, acetyl-CoA => acetate (M00579)
